A KEGG organism pathway
Organism: Puntigrus tetrazona (Sumatra barb) (Eukaryotes > Animals > Fishes > Cypriniformes)
Projected from a reference pathway through KEGG orthologs, so not all of it need apply to this organism.

Genes:
- 122323484: sialidase-1-like [K01186; EC 3.2.1.18]
- 122323486: LOW QUALITY PROTEIN: sialidase-1-like [K01186; EC 3.2.1.18]
- man2c1 (122330963): alpha-mannosidase [K01191; EC 3.2.1.24]
- manba (122356647): beta-mannosidase isoform X1 [K01192; EC 3.2.1.25]
- gba1 (122360153): lysosomal acid glucosylceramidase [K01201; EC 3.2.1.45]
- 122323620: tissue alpha-L-fucosidase-like isoform X1 [K01206; EC 3.2.1.51]
- 122323621: tissue alpha-L-fucosidase-like [K01206; EC 3.2.1.51]
- fuca2 (122362189): plasma alpha-L-fucosidase [K01206; EC 3.2.1.51]
- engase (122341636): mannosyl-glycoprotein endo-beta-N-acetylglucosaminidase [K01227; EC 3.2.1.96]
- zgc:153169 (122356199): N(4)-(Beta-N-acetylglucosaminyl)-L-asparaginase [K01444; EC 3.5.1.26]
- aga (122357173): N(4)-(beta-N-acetylglucosaminyl)-L-asparaginase isoform X1 [K01444; EC 3.5.1.26]
- glb1 (122343140): beta-galactosidase [K12309; EC 3.2.1.23]
- man2b1 (122354063): LOW QUALITY PROTEIN: lysosomal alpha-mannosidase [K12311; EC 3.2.1.24]
- man2b2 (122349346): epididymis-specific alpha-mannosidase [K12312; EC 3.2.1.24]
- neu3.1 (122326178): sialidase-3.1 [K12357; EC 3.2.1.18]
- 122326918: sialidase-3-like [K12357; EC 3.2.1.18]
- hexa (122331208): beta-hexosaminidase subunit alpha isoform X1 [K12373; EC 3.2.1.52]
- hexb (122345290): beta-hexosaminidase subunit beta isoform X1 [K12373; EC 3.2.1.52]
- zgc:113333 (122330789): hexosaminidase [K14459; EC 3.2.1.52]
- hexd (122355121): hexosaminidase [K14459; EC 3.2.1.52]
- gba2 (122349238): non-lysosomal glucosylceramidase [K17108; EC 3.2.1.45]

Name of this pathway: Other glycan degradation - Puntigrus tetrazona (Sumatra barb)
KEGG pathway ptet00511
Class: Metabolism > Glycan biosynthesis and metabolism
